L-cysteine biosynthesis in Amycolatopsis xylanica

Class: Amino-acid biosynthesis. Proteins placed by automatic annotation (unreviewed entries).

Sub-pathway: L-cysteine from L-homocysteine and L-serine
Step 1 of 2: cystathionine beta-synthase (EC 4.2.1.22). Genes: SAMN05421504_103829 (A0A1H3EHT7)
  L-homocysteine + L-serine = L,L-cystathionine + H2O [RHEA:10112]
